Thiamine diphosphate biosynthesis in Caryophanon tenue

Class: Cofactor biosynthesis. Proteins placed by automatic annotation (unreviewed entries).

Sub-pathway: 4-methyl-5-(2-phosphoethyl)-thiazole from 5-(2-hydroxyethyl)-4-methylthiazole
Step 1 of 1: hydroxyethylthiazole kinase (EC 2.7.1.50). Genes: thiM (A6M13_13775, A0A1C0YDF2)
  5-(2-hydroxyethyl)-4-methylthiazole + ATP = 4-methyl-5-(2-phosphooxyethyl)-thiazole + ADP + H(+) [RHEA:24212]

Sub-pathway: thiamine phosphate from 4-amino-2-methyl-5-diphosphomethylpyrimidine and 4-methyl-5-(2-phosphoethyl)-thiazole
Step 1 of 1: thiamine phosphate synthase (EC 2.5.1.3). Genes: thiE (A6M13_13785, A0A1C0YDI7)
  2-[(2R,5Z)-2-carboxy-4-methylthiazol-5(2H)-ylidene]ethyl phosphate + 4-amino-2-methyl-5-(diphosphooxymethyl)pyrimidine + 2 H(+) = thiamine phosphate + CO2 + diphosphate [RHEA:47844]
  4-methyl-5-(2-phosphooxyethyl)-thiazole + 4-amino-2-methyl-5-(diphosphooxymethyl)pyrimidine + H(+) = thiamine phosphate + diphosphate [RHEA:22328]
  2-(2-carboxy-4-methylthiazol-5-yl)ethyl phosphate + 4-amino-2-methyl-5-(diphosphooxymethyl)pyrimidine + 2 H(+) = thiamine phosphate + CO2 + diphosphate [RHEA:47848]

Not placed at a step:
Member: tRNA uracil 4-sulfurtransferase (EC 2.8.1.4). Genes: thiI (A6M13_00350, A0A1C0YME5)
  [ThiI sulfur-carrier protein]-S-sulfanyl-L-cysteine + a uridine in tRNA + 2 reduced [2Fe-2S]-[ferredoxin] + ATP + H(+) = [ThiI sulfur-carrier protein]-L-cysteine + a 4-thiouridine in tRNA + 2 oxidized [2Fe-2S]-[ferredoxin] + AMP + diphosphate [RHEA:24176]
  [ThiS sulfur-carrier protein]-C-terminal Gly-Gly-AMP + S-sulfanyl-L-cysteinyl-[cysteine desulfurase] + AH2 = [ThiS sulfur-carrier protein]-C-terminal-Gly-aminoethanethioate + L-cysteinyl-[cysteine desulfurase] + A + AMP + 2 H(+) [RHEA:43340]
Member: aminopyrimidine aminohydrolase (EC 3.5.99.2). Genes: A6M13_13770 (A0A1C0YDE4)
  4-amino-5-aminomethyl-2-methylpyrimidine + H2O = 4-amino-5-hydroxymethyl-2-methylpyrimidine + NH4(+) [RHEA:31799]
  thiamine + H2O = 5-(2-hydroxyethyl)-4-methylthiazole + 4-amino-5-hydroxymethyl-2-methylpyrimidine + H(+) [RHEA:17509]
